Organism: Vaccinium macrocarpon
Source: MapMan bin assignment (PLAZA 5.0)

Homogentisate solanesyltransferase (1):
vmacro12559

MSBQ-methyltransferase (4):
vmacro08389, vmacro14884, vmacro08388, vmacro02619

MapMan bin: Coenzyme metabolism > prenylquinone biosynthesis > plastoquinone biosynthesis
Identifier: 7.8.4
Parent bin: Coenzyme metabolism > prenylquinone biosynthesis
Child terms with annotated genes: Coenzyme metabolism > prenylquinone biosynthesis > plastoquinone biosynthesis > homogentisate solanesyltransferase (HST) (1); Coenzyme metabolism > prenylquinone biosynthesis > plastoquinone biosynthesis > MSBQ-methyltransferase (APG1) (4)
